Pentose and glucuronate interconversions - Xanthomonas euvesicatoria pv. citrumelo F1
KEGG pathway xax00040
Organism: Xanthomonas euvesicatoria pv. citrumelo F1 (Prokaryotes > Bacteria > other Gammaproteobacteria > Xanthomonas)
Derived from the reference map by orthology, which does not show that the pathway is active here.
Class: Metabolism > Carbohydrate metabolism

Glucuronate degradation, glucuronate => pyruvate + glyceraldehyde-3P (module M00061, complete in this genome)
Step 1: D-Glucuronate <=> D-Fructuronate (R01482, EC 5.3.1.12). Catalysed by glucuronate isomerase: hrmI (XACM_4124).
Step 2: D-Fructuronate <=> D-Mannonate. D-Mannonate + NAD+ <=> D-Fructuronate + NADH + H+ (R02454, EC 1.1.1.57). Catalysed by fructuronate reductase: mtlD (XACM_4106).
Step 3: D-Mannonate <=> 2-Dehydro-3-deoxy-D-gluconate. D-Mannonate <=> 2-Dehydro-3-deoxy-D-gluconate + H2O (R05606, EC 4.2.1.8). Catalysed by mannonate dehydratase: rspA (XACM_4103).
Step 4: 2-Dehydro-3-deoxy-D-gluconate <=> 2-Dehydro-3-deoxy-6-phospho-D-gluconate. ATP + 2-Dehydro-3-deoxy-D-gluconate <=> ADP + 2-Dehydro-3-deoxy-6-phospho-D-gluconate (R01541, EC 2.7.1.45). Catalysed by 2-dehydro-3-deoxygluconokinase: kdgK (XACM_0120).
Step 5: 2-Dehydro-3-deoxy-6-phospho-D-gluconate <=> Pyruvate + D-Glyceraldehyde 3-phosphate. 2-Dehydro-3-deoxy-6-phospho-D-gluconate <=> D-Glyceraldehyde 3-phosphate + Pyruvate (R05605, EC 4.1.2.14). Catalysed by 2-dehydro-3-deoxyphosphogluconate aldolase / (4S)-4-hydroxy-2-oxoglutarate aldolase: alkH (XACM_2174).

Further reactions
UDP-glucose <=> UDP-glucuronate. UDP-glucose + H2O + 2 NAD+ <=> UDP-glucuronate + 2 NADH + 2 H+ (R00286, EC 1.1.1.22). Catalysed by UDPglucose 6-dehydrogenase: ugd (XACM_1522), ugd2 (XACM_3476).
D-Xylulose <=> D-Xylulose 5-phosphate. ATP + D-Xylulose <=> ADP + D-Xylulose 5-phosphate (R01639, EC 2.7.1.17). Catalysed by xylulokinase: XACM_1798, xylB (XACM_4118).
Pectate => Digalacturonate. Pectate + H2O <=> Digalacturonate + Pectate (R02360, EC 3.2.1.15). Catalysed by polygalacturonase: XACM_0665.
D-Glucose 1-phosphate => UDP-glucose. UTP + D-Glucose 1-phosphate <=> Diphosphate + UDP-glucose (R00289, EC 2.7.7.9). Catalysed by UTP--glucose-1-phosphate uridylyltransferase: galU (XACM_2300).
D-Galacturonate <=> D-Tagaturonate (R01983, EC 5.3.1.12). Catalysed by glucuronate isomerase: hrmI.
2,5-Dioxopentanoate => 2-Oxoglutarate. 2,5-Dioxopentanoate + NADP+ + H2O <=> 2-Oxoglutarate + NADPH + H+ (R00264, EC 1.2.1.26). Catalysed by 2,5-dioxopentanoate dehydrogenase: XACM_2526.
D-Xylose <=> D-Xylulose (R01432, EC 5.3.1.5). Catalysed by xylose isomerase: XACM_1799, XACM_4099.
Pectate => D-Galacturonate. Pectate + H2O <=> D-Galacturonate + Pectate (R01982, EC 3.2.1.15). Catalysed by polygalacturonase: XACM_0665.
5-Dehydro-4-deoxy-D-glucuronate <=> (4S)-4,6-Dihydroxy-2,5-dioxohexanoate (R04383, EC 5.3.1.17). Catalysed by 4-deoxy-L-threo-5-hexosulose-uronate ketol-isomerase: kduI (XACM_0153).
2-Dehydro-3-deoxy-D-gluconate <=> (4S)-4,6-Dihydroxy-2,5-dioxohexanoate. 2-Dehydro-3-deoxy-D-gluconate + NAD+ <=> (4S)-4,6-Dihydroxy-2,5-dioxohexanoate + NADH + H+ (R01542, EC 1.1.1.127). Catalysed by 2-dehydro-3-deoxy-D-gluconate 5-dehydrogenase: kduD (XACM_0154).
D-Ribulose 5-phosphate <=> D-Xylulose 5-phosphate (R01529, EC 5.1.3.1). Catalysed by ribulose-phosphate 3-epimerase: rpe (XACM_0465).
D-Ribulose 1-phosphate <=> Glycerone phosphate + Glycolaldehyde (R12696, EC 4.1.2.17). Catalysed by L-fuculose-phosphate aldolase: XACM_4117.

Modules complete in this genome
Glucuronate degradation, glucuronate => pyruvate + glyceraldehyde-3P (M00061)
